Set: KEGG_D-LACTATE_DEHYDROGENASE_(CYTOCHROME)
Species: Populus trichocarpa
Database: PlantGSEA
Description: D-lactate dehydrogenase (cytochrome)

Genes (1):
- Potri.016G064800
